Solute transport > carrier-mediated transport > BART superfamily > BASS family > 2-keto acid transporter (BAT)
Chlamydomonas reinhardtii, MapMan bin assignment (PLAZA 5.0)

Identifier: 24.2.5.1.1
Parent bin: Solute transport > carrier-mediated transport > BART superfamily > BASS family

Genes assigned to this bin (2):
- CHLRE_12g532500v5 (uncharacterized protein)
- CHLRE_17g725650v5 (uncharacterized protein)
